Protein modification > phosphorylation > CMGC protein kinase superfamily > protein kinase (DYRK)
Saccharum spontaneum, MapMan bin assignment (PLAZA 5.0)

Identifier: 18.4.3.3
Parent bin: Protein modification > phosphorylation > CMGC protein kinase superfamily

Genes assigned to this bin (23):
Sspon.01G0027330-3C, Sspon.01G0027330-1A, Sspon.03G0003400-2B, Sspon.03G0003400-1A, Sspon.03G0003400-3D, Sspon.03G0029750-1B, Sspon.04G0005500-3D, Sspon.04G0005500-1A, Sspon.02G0032710-1A, Sspon.07G0023210-2C, Sspon.05G0003930-1P, Sspon.05G0003930-2B, Sspon.01G0027240-2B, Sspon.01G0027330-2B, Sspon.07G0023210-3D, Sspon.05G0003930-1A, Sspon.05G0003930-3C, Sspon.07G0023210-1B, Sspon.02G0032660-1A, Sspon.01G0027330-4D, Sspon.01G0027240-1A, Sspon.02G0032660-2B, Sspon.07G0023220-1B
